diterpene phytoalexins precursors biosynthesis

Organism: Oryza rufipogon
Source: OrufipogonCyc enzyme list, placed on PMN pathways by enzyme name (computationally predicted pathway/genome database)

Identifier: PWY-2981
Pathway class: Diterpenoid Biosynthesis; Terpenoid Phytoalexin Biosynthesis
Expected taxonomic range: Poaceae
Expected taxonomic range: Poaceae
References: PMID 15341631, 14675427, 15280039, 16215852, 11149940

Summary (from the reference record of this pathway):
General information: Phytoalexins are low-molecular weight compounds that are synthesized and accumulated in plants after exposure to microorganisms. They have been suggested to serve as plant antibiotics in the defense systems of plants [PMID 11149940]. Biosynthesis of phytoalexins is induced in infected leaves of rice plants. Four structurally distinct types of polycyclic diterpenes, oryzalexins A-F, (-)-phytocassanes A-E, momilactones A and B, and oryzalexin S, have been identified as phytoalexins in the infected rice leaves. The diterpenes ent-cassa-12,15-diene, ent-sandaracopimara-8(14),15-diene, 9β-pimara-7,15-diene and stemar-13-ene are thought to be the precursors to phytocassanes A-E, oryzalexins A-F, momilactones A&B and oryzalexin S, respectively [PMID 14675427]. About this pathway: This branched pathways starts with the cyclization of geranylgeranyl diphosphate into ent-copalyl diphosphate and syn-copalyl diphosphate. The catalytic conversion of these two compounds into the four diterpene hydrocarbons is achieved by diterpene cyclases thought to play key roles in the biosynthesis of rice diterpenoid phytoalexins.

Steps:
1. geranylgeranyl diphosphate => 9α-copalyl diphosphate (EC 5.5.1.14; RXN-8528)
   enzyme: syn-copalyl diphosphate synthase, encoded by ORUFI04G03540, ORUFI09G05890, ORUFI09G05900
2. 9α-copalyl diphosphate => stemod-13(17)-ene + diphosphate (EC 4.2.3.34; RXN-9291)
   enzyme: stemod-13(17)-ene synthase, encoded by ORUFI11G14140, ORUFI11G14150
3. stemod-13(17)-ene + a reduced [NADPH-hemoprotein reductase] + dioxygen => 9β-stemod-13(17)-en-19-ol + an oxidized [NADPH-hemoprotein reductase] + H2O (RXN-15438)
   enzyme: syn-stemod-13(17)-ene monooxygnease, encoded by ORUFI04G03550, ORUFI04G03620
4. 9β-stemod-13(17)-en-19-ol + a reduced [NADPH-hemoprotein reductase] + dioxygen => 9β-stemod-13(17)-en-19-al + an oxidized [NADPH-hemoprotein reductase] + 2 H2O (RXN-15439)
   enzyme: syn-stemod-13(17)-19-ol monooxygenase, encoded by ORUFI04G03550, ORUFI04G03620
5. 9β-stemod-13(17)-en-19-al + a reduced [NADPH-hemoprotein reductase] + dioxygen => 9β-stemod-13(17)-en-19-oate + an oxidized [NADPH-hemoprotein reductase] + H2O (RXN-15440)
   enzyme: syn-stemod-13(17)-en-19-al monooxygenase, encoded by ORUFI04G03550, ORUFI04G03620
6. stemod-13(17)-ene + 3 reduced [NADPH-hemoprotein reductase] + 3 dioxygen => 9β-stemod-13(17)-en-19-oate + 3 oxidized [NADPH-hemoprotein reductase] + 4 H2O (EC 1.14.14.111; RXN-15437)
   enzyme: 9beta-stemod-13(17)-ene monooxygenase, encoded by ORUFI04G03550, ORUFI04G03620
   follows step 2
7. 9α-copalyl diphosphate => stemar-13-ene + diphosphate (EC 4.2.3.33; RXN-4882)
   enzyme: stemar-13-ene synthase, encoded by ORUFI11G14170
   follows step 1
8. 9α-copalyl diphosphate => (-)-9β-pimara-7,15-diene + diphosphate (EC 4.2.3.35; RXN-4883)
   enzyme: 9beta-pimara-7,15-diene synthase, encoded by ORUFI04G03600
   follows step 1
9. geranylgeranyl diphosphate => (-)-ent-copalyl diphosphate (EC 5.5.1.13; 5.5.1.13-RXN)
   enzyme: ent-copalyl diphosphate synthase, encoded by ORUFI02G12370, ORUFI02G22400
10. (-)-ent-copalyl diphosphate => ent-sandaracopimaradiene + diphosphate (EC 4.2.3.29; RXN-4884)
   enzyme: ent-sandaracopimaradiene synthase, encoded by ORUFI12G13730, ORUFI12G13740
11. (-)-ent-copalyl diphosphate => ent-cassa-12,15-diene + diphosphate (EC 4.2.3.28; RXN-4881)
   enzyme: ent-cassa-12,15-diene synthase, encoded by ORUFI02G22350, ORUFI02G22460
   follows step 9
12. (-)-ent-copalyl diphosphate => ent-pimara-8(14),15-diene + diphosphate (EC 4.2.3.30; RXN-7788)
   enzyme: ent-pimara-8(14),15-diene synthase, encoded by ORUFI02G22410
   follows step 9

Genes (16): ORUFI04G03540, ORUFI09G05890, ORUFI09G05900, ORUFI11G14140, ORUFI11G14150, ORUFI04G03550, ORUFI04G03620, ORUFI11G14170, ORUFI04G03600, ORUFI02G12370, ORUFI02G22400, ORUFI12G13730, ORUFI12G13740, ORUFI02G22350, ORUFI02G22460, ORUFI02G22410
